MapMan bin: DNA damage response > nonhomologous end-joining (NHEJ) repair > Ku70-Ku80 helicase complex > component KU70
Species: Glycine max
Database: MapMan bin assignment (MapMan store resource 533)
Identifier: 14.4.1.1
Parent bin: DNA damage response > nonhomologous end-joining (NHEJ) repair > Ku70-Ku80 helicase complex

Genes assigned to this bin (2):
- glyma.10g297800
- LOC100775475 (ATP-dependent DNA helicase 2 subunit KU70)
